A KEGG organism pathway
Organism: Vigna umbellata (ricebean) (Eukaryotes > Plants > Eudicots > Pea family)
Projected from a reference pathway through KEGG orthologs, so not all of it need apply to this organism.
Only part of this genome's gene assignments is listed here.

Reactions:
- Vindoline + Catharanthine <=> 3',4'-Anhydrovinblastine (R05858). Catalysed by peroxidase PRX1: LOC124820900 (124820900), LOC124821807 (124821807), LOC148193169 (148193169), LOC148194711 (148194711), LOC148194720 (148194720), LOC148194721 (148194721), LOC148194737 (148194737), LOC148194738 (148194738).
- L-Tryptophan => Tryptamine. L-Tryptophan <=> Tryptamine + CO2 (R00685, EC 4.1.1.105, 4.1.1.28). Catalysed by aromatic-L-amino-acid/L-tryptophan decarboxylase: 124836132, 124841189.

This pathway is Indole alkaloid biosynthesis - Vigna umbellata (ricebean).
KEGG pathway vum00901
Class: Metabolism > Biosynthesis of other secondary metabolites
